L-methionine biosynthesis via salvage pathway in Marinicauda algicola

Class: Amino-acid biosynthesis. Proteins placed by automatic annotation (unreviewed entries).

Sub-pathway: S-methyl-5-thio-alpha-D-ribose 1-phosphate from S-methyl-5'-thioadenosine (phosphorylase route)
Step 1 of 1: S-methyl-5'-thioadenosine phosphorylase (EC 2.4.2.28). Genes: mtnP (E5163_14185, A0A4S2GXJ7)
  S-methyl-5'-thioadenosine + phosphate = 5-(methylsulfanyl)-alpha-D-ribose 1-phosphate + adenine [RHEA:11852]
